A KEGG organism pathway
Organism: Haemaphysalis longicornis (longhorned tick) (Eukaryotes > Animals > other Arthropods > Chelicerates)
Derived from the reference map by orthology, which does not show that the pathway is active here.
Only part of this genome's gene assignments is listed here.

Reactions:
  UDP-glucose => UDP-glucuronate. UDP-glucose + H2O + 2 NAD+ <=> UDP-glucuronate + 2 NADH + 2 H+ (R00286, EC 1.1.1.22). Catalysed by UDPglucose 6-dehydrogenase: Sgl (144174451).

This pathway is O-Antigen nucleotide sugar biosynthesis - Haemaphysalis longicornis (longhorned tick).
KEGG pathway hlg00541
Class: Metabolism > Glycan biosynthesis and metabolism
